Organism: Coprobacillus cateniformis. Proteins placed by automatic annotation (unreviewed entries).

Sub-pathway: nicotinate D-ribonucleotide from nicotinate
Step 1 of 1: nicotinate phosphoribosyltransferase (EC 6.3.4.21). Genes: HMPREF9488_02824 (E7GDI1)
  5-phospho-alpha-D-ribose 1-diphosphate + nicotinate + ATP + H2O = nicotinate beta-D-ribonucleotide + ADP + phosphate + diphosphate [RHEA:36163]

Sub-pathway: deamido-NAD(+) from nicotinate D-ribonucleotide
Step 1 of 1: nicotinate-nucleotide adenylyltransferase (EC 2.7.7.18); bis(5'-nucleosyl)-tetraphosphatase (symmetrical) (EC 3.6.1.41). Genes: nadD (HMPREF9488_02573, E7GCT1)
  nicotinate beta-D-ribonucleotide + ATP + H(+) = deamido-NAD(+) + diphosphate [RHEA:22860]
  P(1),P(4)-bis(5'-adenosyl) tetraphosphate + H2O = 2 ADP + 2 H(+) [RHEA:24252]

Sub-pathway: NAD(+) from deamido-NAD(+) (L-Gln route)
Step 1 of 1: NAD(+) synthase (glutamine-hydrolyzing) (EC 6.3.5.1). Genes: nadE (HMPREF9488_00041, E7G5K3)
  deamido-NAD(+) + L-glutamine + ATP + H2O = L-glutamate + AMP + diphosphate + NAD(+) + H(+) [RHEA:24384]

Pathway: NAD(+) biosynthesis (cofactor biosynthesis) in Coprobacillus cateniformis.
